EMBL GEMs Nonomuraea pusilla DSM 43357: Aromatic Compound degradation
Organism: Nonomuraea pusilla DSM 43357
10 reactions and 7 genes.
The model file names no subsystems; reactions are grouped by the subsystem or pathway that their identifiers have in BiGG, VMH, KEGG or MetaCyc, so a group may be only a fragment of its pathway.

1. Benzyl alcohol dehydrogenase (BZALDH), EC 1.1.1.90
   NAD+ + Benzyl alcohol ⇌ H+ + NADH + Benzaldehyde  (cytosol)
   Genes: WP_091104730.1

2. Benzaldehyde dehydrogenase (BZDH), EC 1.2.1.29
   H2O + NAD+ + Benzaldehyde → 2 H+ + NADH + Benzoate  (cytosol)
   Genes: WP_055503684.1

3. Succinyl:benzoate CoA transferase (SUCBZT1)
   4 H+ + Succinyl-CoA + Benzoate ⇌ Succinate + Benzoyl-CoA  (cytosol)
   Genes: WP_091103457.1

4. Benzylsuccinate CoA-transferase (BZSCT), EC 2.8.3.15
   Succinyl-CoA + Benzylsuccinate ⇌ Succinate + Benzylsuccinyl-CoA  (cytosol)

5. Succinyl:4-hydroxybenzoate CoA transferase (SUCBZT2)
   4-Hydroxybenzoate + Succinyl-CoA ⇌ Succinate + 4 hydroxybenoyl CoA  (cytosol)
   Genes: WP_091103457.1

6. Benzylsuccinyl-CoA dehydrogenase (BZSCD)
   FADH2 + E-Phenylitaconyl-CoA → FAD + Benzylsuccinyl-CoA  (cytosol)
   Genes: WP_055510294.1

7. Benzylsuccinate synthase (BZSS), EC 4.1.99.11
   Fumarate + Toluene ⇌ Benzylsuccinate  (cytosol)

8. Phenylitaconyl-CoA hydratase (PICH), EC 4.2.1.-
   H2O + E-Phenylitaconyl-CoA ⇌ (Hydroxymethylphenyl)succinyl-CoA  (cytosol)
   Genes: WP_055504184.1

9. 2-[hydroxy(phenyl)methyl]-succinyl-CoA dehydrogenase (HMPSCD)
   NAD+ + (Hydroxymethylphenyl)succinyl-CoA ⇌ H+ + NADH + O-Succinylbenzoyl-CoA  (cytosol)
   Genes: WP_091098370.1 and WP_091098783.1

10. VNDH 2 (VNDH_2), EC 1.2.1.64
   H2O + NAD+ + 4-Hydroxybenzaldehyde → 4-Hydroxybenzoate + 2 H+ + NADH  (cytosol)
   Genes: WP_055503684.1

Genes: WP_091104730.1, WP_055503684.1, WP_055510294.1, WP_091098370.1, WP_091098783.1, WP_055504184.1, WP_091103457.1